Organism: Phyllostachys edulis
Source: MapMan bin assignment (PLAZA 5.0)

Genes assigned to this bin (5):
PH02Gene35828, PH02Gene24656, PH02Gene35077, PH02Gene04316, PH02Gene44381

MapMan bin: Cell wall organisation > lignin > monolignol conjugation and polymerization > p-coumaroyl-CoA:monolignol transferase (PMT)
Identifier: 21.6.2.1
Parent bin: Cell wall organisation > lignin > monolignol conjugation and polymerization
